AGORA2 Beduini massiliensis DSM 100188: Biotin metabolism
Organism: Beduini massiliensis DSM 100188
3 reactions and 3 genes.

1. biotin-[acetyl-CoA-carboxylase] ligase, irreversible (BACCLi), EC 6.2.1.11, 6.3.4.9, 6.3.4.10, 6.3.4.11, 6.3.4.15
   Biotinyl-5-AMP + Diphosphate -> ATP + Biotin + proton  (cytosol)
   Genes: BN1225_RS14225
   MetaNetX MNXR934

2. Holocarboxylase Synthestase (Biotin Protein Ligase) (BTNPL)
   Apocarboxylase (Lys residue) + Biotinyl-5-AMP -> AMP + Holocarboxylase (biotin covalent bound to Lys residue of apoC) + proton  (cytosol)
   Genes: BN1225_RS14225
   MetaNetX MNXR96332

3. biotin-carboxyl-carrier-protein:carbon-dioxide ligase (ADP-forming) (BTNCLi)
   Holocarboxylase (biotin covalent bound to Lys residue of apoC) + ATP + Bicarbonate -> ADP + Carboxybiotin-carboxyl-carrier protein + proton + hydrogenphosphate  (cytosol)
   Genes: BN1225_RS13230 and BN1225_RS13225